Base excision repair - Microbacterium lemovicicum
KEGG pathway mlv03410
Organism: Microbacterium lemovicicum (Prokaryotes > Bacteria > Actinomycetota > Microbacterium)
Derived from the reference map by orthology, which does not show that the pathway is active here.
Class: Genetic Information Processing > Replication and repair

Base excision repair (BER) is the predominant DNA damage repair pathway for the processing of small base lesions, derived from oxidation and alkylation damages. BER is normally defined as DNA repair initiated by lesion-specific DNA glycosylases and completed by either of the two sub-pathways: short-patch BER where only one nucleotide is replaced and long-patch BER where 2-13 nucleotides are replaced. Each sub-pathway of BER relies on the formation of protein complexes that assemble at the site of the DNA lesion and facilitate repair in a coordinated fashion. This process of complex formation appears to provide an increase in specificity and efficiency to the BER pathway, thereby facilitating the maintenance of genome integrity by preventing the accumulation of highly toxic repair intermediates.

## Genes
  ung (CVS47_00837): Uracil-DNA glycosylase [K03648; EC 3.2.2.27]
  mutY (CVS47_00992): Adenine DNA glycosylase [K03575; EC 3.2.2.31]
  CVS47_03239: Putative 3-methyladenine DNA glycosylase [K03652; EC 3.2.2.21]
  fpg2_1 (CVS47_00691): putative formamidopyrimidine-DNA glycosylase-like protein [K10563; EC 3.2.2.23, 4.2.99.18]
  fpg1 (CVS47_01666): Formamidopyrimidine-DNA glycosylase 1 [K10563; EC 3.2.2.23, 4.2.99.18]
  fpg2_2 (CVS47_01888): putative formamidopyrimidine-DNA glycosylase-like protein [K10563; EC 3.2.2.23, 4.2.99.18]
  nei1_1 (CVS47_00391): Endonuclease 8 1 [K05522; EC 3.2.2.-, 4.2.99.18]
  nei1_2 (CVS47_01583): Endonuclease 8 1 [K05522; EC 3.2.2.-, 4.2.99.18]
  nei1_3 (CVS47_02691): Endonuclease 8 1 [K05522; EC 3.2.2.-, 4.2.99.18]
  alkA_1 (CVS47_00633): putative bifunctional transcriptional activator/DNA repair enzyme AlkA [K13529; EC 3.2.2.21]
  tag (CVS47_00171): DNA-3-methyladenine glycosylase 1 [K01246; EC 3.2.2.20]
  exoA (CVS47_00695): Exodeoxyribonuclease [K01142; EC 3.1.11.2]
  xthA (CVS47_03159): Exodeoxyribonuclease III [K01142; EC 3.1.11.2]
  polA_1 (CVS47_01337): DNA polymerase I [K02335; EC 2.7.7.7]
  ligA (CVS47_01618): DNA ligase [K01972; EC 6.5.1.2]
